L-valine biosynthesis in Megasphaera micronuciformis F0359

Class: Amino-acid biosynthesis. Proteins placed by automatic annotation (unreviewed entries).

Sub-pathway: L-valine from pyruvate
Step 1 of 4: acetolactate synthase (EC 2.2.1.6). Genes: ilvB (HMPREF9429_01287, E2ZCB5), ilvN (HMPREF9429_01288, E2ZCB6)
  2 pyruvate + H(+) = (2S)-2-acetolactate + CO2 [RHEA:25249]
Step 2 of 4: ketol-acid reductoisomerase (NADP(+)) (EC 1.1.1.86); ketol-acid reductoisomerase [NAD(P)(+)] (EC 1.1.1.383). Genes: ilvC (HMPREF9429_01286, E2ZCB4)
  (2R)-2,3-dihydroxy-3-methylbutanoate + NADP(+) = (2S)-2-acetolactate + NADPH + H(+) [RHEA:22068]
  (2R,3R)-2,3-dihydroxy-3-methylpentanoate + NADP(+) = (S)-2-ethyl-2-hydroxy-3-oxobutanoate + NADPH + H(+) [RHEA:13493]
Step 3 of 4: dihydroxy-acid dehydratase (EC 4.2.1.9). Genes: ilvD (HMPREF9429_00475, E2ZAL2)
  (2R,3R)-2,3-dihydroxy-3-methylpentanoate = (S)-3-methyl-2-oxopentanoate + H2O [RHEA:27694]
  (2R)-2,3-dihydroxy-3-methylbutanoate = 3-methyl-2-oxobutanoate + H2O [RHEA:24809]
